# Glyoxylate and dicarboxylate metabolism - Campylobacter jejuni subsp. jejuni NCTC 11168 = ATCC 700819
KEGG pathway cje00630
Organism: Campylobacter jejuni subsp. jejuni NCTC 11168 = ATCC 700819 (Prokaryotes > Bacteria > Campylobacterota > Campylobacter)
Genes are placed on KEGG's reference pathway by orthology. The organism may not use every step.
Class: Metabolism > Carbohydrate metabolism

[Glyoxylate cycle (module M00012, partly present)]
1. Acetyl-CoA + Oxaloacetate <=> Citrate. Citrate + CoA <=> Acetyl-CoA + H2O + Oxaloacetate (R00351, EC 2.3.3.1). Catalysed by citrate synthase: gltA (Cj1682c).
2. Citrate <=> cis-Aconitate. Citrate <=> cis-Aconitate + H2O (R01325, EC 4.2.1.3). Catalysed by aconitate hydratase 2 / 2-methylisocitrate dehydratase: acnB (Cj0835c).
3. cis-Aconitate <=> Isocitrate. Isocitrate <=> cis-Aconitate + H2O (R01900, EC 4.2.1.3). Catalysed by aconitate hydratase 2 / 2-methylisocitrate dehydratase: acnB.
4. Isocitrate => Glyoxylate. Reaction R00479. No gene is listed for this step.
5. Acetyl-CoA + Glyoxylate => (S)-Malate. Reaction R00472 or R00473 then R10612. No gene is listed for this step.
6. (S)-Malate <=> Oxaloacetate. (S)-Malate + NAD+ <=> Oxaloacetate + NADH + H+ (R00342, EC 1.1.1.37). Catalysed by malate dehydrogenase: mdh (Cj0532).

[Further reactions]
  2-Phosphoglycolate => Glycolate. 2-Phosphoglycolate + H2O <=> Glycolate + Orthophosphate (R01334, EC 3.1.3.18). Catalysed by phosphoglycolate phosphatase: Cj1233, Cj1477c.
  Glycolate + Oxygen <=> Glyoxylate + Hydrogen peroxide (R00475, EC 1.1.3.15). Catalysed by glycolate dehydrogenase FAD-linked subunit: glcD (Cj1213c); glycolate dehydrogenase iron-sulfur subunit: Cj0991c.
  Hydrogen peroxide => Oxygen. 2 Hydrogen peroxide <=> Oxygen + 2 H2O (R00009, EC 1.11.1.6). Catalysed by catalase: katA (Cj1385).
  Glycine => L-Serine. 5,10-Methylenetetrahydrofolate + Glycine + H2O <=> Tetrahydrofolate + L-Serine (R00945, EC 2.1.2.1). Catalysed by glycine hydroxymethyltransferase: glyA (Cj0402).
  Formate <=> CO2. Formate + NAD+ <=> H+ + CO2 + NADH (R00519, EC 1.17.1.9). Catalysed by formate dehydrogenase major subunit: fdhA (Cj1511c); formate dehydrogenase iron-sulfur subunit: fdhB (Cj1510c); formate dehydrogenase subunit gamma: fdhC (Cj1509c).
  Glycolate => Glyoxylate. Glycolate + Acceptor <=> Glyoxylate + Reduced acceptor (R00476, EC 1.1.99.14). Catalysed by glycolate dehydrogenase FAD-linked subunit: glcD; glycolate dehydrogenase iron-sulfur subunit: Cj0991c.
  L-Glutamate => L-Glutamine. ATP + L-Glutamate + Ammonia <=> ADP + Orthophosphate + L-Glutamine (R00253, EC 6.3.1.2). Catalysed by glutamine synthetase: glnA (Cj0699c).
  Acetate => Acetyl-CoA. ATP + Acetate + CoA <=> AMP + Diphosphate + Acetyl-CoA (R00235, EC 6.2.1.1). Catalysed by acetyl-CoA synthetase: acs (Cj1537c).
  N-Formylderivatives => Formate. 10-Formyltetrahydrofolate + H2O <=> Formate + Tetrahydrofolate (R00944, EC 3.5.1.10). Catalysed by formyltetrahydrofolate deformylase: purU (Cj0790).

[Compounds on the reference map, across all species]
Oxygen; CO2; Ammonia; Pyruvate; Acetyl-CoA; L-Glutamate; 2-Oxoglutarate; Hydrogen peroxide; Acetate; Oxaloacetate; Glycine; Succinate; Glyoxylate; L-Aspartate; Formate; L-Glutamine; L-Serine; Succinyl-CoA; Propanoyl-CoA; Glycerone phosphate; Butanoyl-CoA; (S)-Malate; Citrate; Glycolate; Hydroxypyruvate; 3-Phospho-D-glycerate; Oxalate; D-Glycerate; Glycolaldehyde; Isocitrate; Oxalyl-CoA; Acetoacetyl-CoA; cis-Aconitate; meso-Tartaric acid; 2-Phospho-D-glycerate; (S)-Methylmalonyl-CoA; Formyl-CoA; Crotonoyl-CoA; Pentanoyl-CoA; (R,R)-Tartaric acid; Dihydroxyfumarate; 2-Phosphoglycolate; 4-Hydroxy-2-oxoglutarate; 2-Hydroxy-3-oxopropanoate; D-Ribulose 1,5-bisphosphate; (R)-Methylmalonyl-CoA; Ethylene glycol; Mesaconate; 3-Ethylmalate; 3-Oxalomalate; 3-Propylmalate; Formyl phosphate; 2-Hydroxy-3-oxoadipate; 2-Hydroxy-3-oxosuccinate; trans-2,3-Epoxysuccinate; (R)-3-Hydroxybutanoyl-CoA; L-threo-3-Methylaspartate; L-Malyl-CoA; Iminoaspartate; L-erythro-3-Methylmalyl-CoA; 2-Methylfumaryl-CoA; N-Formylderivatives; (2S)-Ethylmalonyl-CoA; (2S)-Methylsuccinyl-CoA; D-erythro-3-Hydroxyaspartate; (2R)-Ethylmalonyl-CoA; D-Ribulose 1-phosphate

[Related pathways]
  Glycolysis / Gluconeogenesis; Citrate cycle (TCA cycle); Pentose phosphate pathway; Purine metabolism; Alanine, aspartate and glutamate metabolism; Glycine, serine and threonine metabolism; Cysteine and methionine metabolism; Pyruvate metabolism; Carbon fixation by Calvin cycle; Vitamin B6 metabolism; Nitrogen metabolism
